CMP-3-deoxy-D-manno-octulosonate biosynthesis in Rhodanobacter glycinis

Class: Nucleotide-sugar biosynthesis. Proteins placed by automatic annotation (unreviewed entries).

Sub-pathway: CMP-3-deoxy-D-manno-octulosonate from 3-deoxy-D-manno-octulosonate and CTP
Step 1 of 1: 3-deoxy-manno-octulosonate cytidylyltransferase (EC 2.7.7.38). Genes: kdsB (SAMN05192579_107115, A0A1I4CPL8), kdsB (EAH88_08155, A0A502CAU9)
  3-deoxy-alpha-D-manno-oct-2-ulosonate + CTP = CMP-3-deoxy-beta-D-manno-octulosonate + diphosphate [RHEA:23448]
